Drug metabolism in Granulicatella elegans ATCC 700633
Subsystem of AGORA2 Granulicatella elegans ATCC 700633, a genome-scale metabolic model of Granulicatella elegans ATCC 700633, version 2.01. It holds 4 reactions and 2 genes.
Reactions are grouped by the subsystem they have in other AGORA2 strains.

1. Chloramphenicol Microbiota nitroreduction (CAP_NR)
   Chloramphenicol + H+ + NADPH ⇌ H2O + NADP+ + Nitrosochloramphenicol  (cytoplasm)
   Genes: 626369.3.121.peg

2. Clonazepam Microbiota nitroreduction (CZP_NR)
   Clonazepam + 3 H+ + 3 NADPH ⇌ 7-Aminoclonazepam + 2 H2O + 3 NADP+  (cytoplasm)
   Genes: 626369.3.121.peg

3. Cytidine Deaminase (Gemcitabine) (DFDCYTDD)
   Gemcitabine + H2O + H+ → 2,2-Difluorodeoxyuridine + Ammonium  (cytoplasm)
   Genes: 626369.3.804.peg

4. Nitrazepam Microbiota nitroreduction (NZP_NR)
   3 H+ + 3 NADPH + Nitrazepam, Benzalin, Neozepam ⇌ 7-Amino Nitrozepam + 2 H2O + 3 NADP+  (cytoplasm)
   Genes: 626369.3.121.peg